# Lipid metabolism > phytosterol biosynthesis > phytosterol esterification

Organism: Calamus simplicifolius
Source: MapMan bin assignment (PLAZA 5.0)

Lipid metabolism > phytosterol biosynthesis > phytosterol esterification > phospholipid:sterol acyltransferase (1):
CALSI_Maker00021726

Lipid metabolism > phytosterol biosynthesis > phytosterol esterification > acyl-CoA:cholesterol acyltransferase (6):
CALSI_Maker00007932, CALSI_Maker00007930, CALSI_Maker00007940, CALSI_Maker00007934, CALSI_Maker00007926, CALSI_Maker00007925

Identifier: 5.5.4
Parent bin: Lipid metabolism > phytosterol biosynthesis
Child terms with annotated genes: Lipid metabolism > phytosterol biosynthesis > phytosterol esterification > phospholipid:sterol acyltransferase (1); Lipid metabolism > phytosterol biosynthesis > phytosterol esterification > acyl-CoA:cholesterol acyltransferase (6)
